A KEGG organism pathway
Organism: Edaphobacter sp. 12200R-103 (Prokaryotes > Bacteria > Acidobacteriota > Edaphobacter)
Derived from the reference map by orthology, which does not show that the pathway is active here.

[Reactions]
D-Glucose 1-phosphate => dTDP-glucose. dTTP + D-Glucose 1-phosphate <=> Diphosphate + dTDP-glucose (R02328, EC 2.7.7.24). Catalysed by glucose-1-phosphate thymidylyltransferase: rfbA (GWR55_15480).
dTDP-glucose => dTDP-4-oxo-6-deoxy-D-glucose. dTDP-glucose <=> dTDP-4-oxo-6-deoxy-D-glucose + H2O (R06513, EC 4.2.1.46). Catalysed by dTDP-glucose 4,6-dehydratase: GWR55_05325, rfbB (GWR55_15475).

The pathway described above: Acarbose and validamycin biosynthesis - Edaphobacter sp. 12200R-103
KEGG pathway eda00525
Class: Metabolism > Biosynthesis of other secondary metabolites
